L-histidine biosynthesis in Arundinibacter roseus

Class: Amino-acid biosynthesis. Proteins placed by automatic annotation (unreviewed entries).

Sub-pathway: L-histidine from 5-phospho-alpha-D-ribose 1-diphosphate
Step 1 of 9: ATP phosphoribosyltransferase (EC 2.4.2.17). Genes: hisG (EZE20_13030, A0A4R4K9Y8)
  1-(5-phospho-beta-D-ribosyl)-ATP + diphosphate = 5-phospho-alpha-D-ribose 1-diphosphate + ATP [RHEA:18473]
Step 3 of 9: phosphoribosyl-AMP cyclohydrolase (EC 3.5.4.19); phosphoribosyl-ATP diphosphatase (EC 3.6.1.31). Genes: hisI (EZE20_01535, A0A4R4KM36)
  1-(5-phospho-beta-D-ribosyl)-5'-AMP + H2O = 1-(5-phospho-beta-D-ribosyl)-5-[(5-phospho-beta-D-ribosylamino)methylideneamino]imidazole-4-carboxamide [RHEA:20049]
  1-(5-phospho-beta-D-ribosyl)-ATP + H2O = 1-(5-phospho-beta-D-ribosyl)-5'-AMP + diphosphate + H(+) [RHEA:22828]
Step 4 of 9: 1-(5-phosphoribosyl)-5-[(5-phosphoribosylamino)methylideneamino]imidazole-4-carboxamide isomerase (EC 5.3.1.16). Genes: hisA (EZE20_01525, A0A4R4KRI8)
  1-(5-phospho-beta-D-ribosyl)-5-[(5-phospho-beta-D-ribosylamino)methylideneamino]imidazole-4-carboxamide = 5-[(5-phospho-1-deoxy-D-ribulos-1-ylimino)methylamino]-1-(5-phospho-beta-D-ribosyl)imidazole-4-carboxamide [RHEA:15469]
Step 5 of 9: imidazole glycerol-phosphate synthase (EC 4.3.2.10). Genes: hisF (EZE20_01530, A0A4R4KQ57)
  5-[(5-phospho-1-deoxy-D-ribulos-1-ylimino)methylamino]-1-(5-phospho-beta-D-ribosyl)imidazole-4-carboxamide + L-glutamine = D-erythro-1-(imidazol-4-yl)glycerol 3-phosphate + 5-amino-1-(5-phospho-beta-D-ribosyl)imidazole-4-carboxamide + L-glutamate + H(+) [RHEA:24793]
Step 5 of 9: imidazole glycerol-phosphate synthase (EC 4.3.2.10); glutaminase (EC 3.5.1.2). Genes: hisH (EZE20_01520, A0A4R4KL37)
  5-[(5-phospho-1-deoxy-D-ribulos-1-ylimino)methylamino]-1-(5-phospho-beta-D-ribosyl)imidazole-4-carboxamide + L-glutamine = D-erythro-1-(imidazol-4-yl)glycerol 3-phosphate + 5-amino-1-(5-phospho-beta-D-ribosyl)imidazole-4-carboxamide + L-glutamate + H(+) [RHEA:24793]
  L-glutamine + H2O = L-glutamate + NH4(+) [RHEA:15889]
Step 6 of 9: imidazoleglycerol-phosphate dehydratase (EC 4.2.1.19); histidinol-phosphatase (EC 3.1.3.15). Genes: hisB (EZE20_13145, A0A4R4KDL3)
  D-erythro-1-(imidazol-4-yl)glycerol 3-phosphate = 3-(imidazol-4-yl)-2-oxopropyl phosphate + H2O [RHEA:11040]
  L-histidinol phosphate + H2O = L-histidinol + phosphate [RHEA:14465]
Step 7 of 9: histidinol-phosphate transaminase (EC 2.6.1.9). Genes: hisC (EZE20_13020, A0A4R4KCV5)
  L-histidinol phosphate + 2-oxoglutarate = 3-(imidazol-4-yl)-2-oxopropyl phosphate + L-glutamate [RHEA:23744]
Step 8 of 9: histidinol-phosphatase (EC 3.1.3.15). Genes: EZE20_10210 (A0A4R4KE81)
  L-histidinol phosphate + H2O = L-histidinol + phosphate [RHEA:14465]
Step 9 of 9: histidinol dehydrogenase (EC 1.1.1.23). Genes: hisD (EZE20_13025, A0A4R4K9R9)
  L-histidinol + 2 NAD(+) + H2O = L-histidine + 2 NADH + 3 H(+) [RHEA:20641]
